Aromatic Compounds Degradation, B Ketoadipate pathway in Acidisphaera rubrifaciens HS AP3
Subsystem of EMBL GEMs Acidisphaera rubrifaciens HS AP3, a genome-scale metabolic model of Acidisphaera rubrifaciens HS AP3. It holds 11 reactions and 11 genes.
The model file names no subsystems; reactions are grouped by the subsystem or pathway that their identifiers have in BiGG, VMH, KEGG or MetaCyc, so a group may be only a fragment of its pathway.

1. 4 hydroxybenzoate NADPHoxygen oxidoreductase  3 hydroxylating (4HBHYOX), EC 1.14.13.33
   4-Hydroxybenzoate + H+ + NADPH + O2 → H2O + NADP+ + 3,4-Dihydroxybenzoate  (cytosol)
   Genes: WP_048861987.1

2. Protocatechuate 3 4 dioxygenase (PCADYOX), EC 1.13.11.3
   O2 + 3,4-Dihydroxybenzoate → 2 H+ + Cis,cis-Butadiene-1,2,4-tricarboxylate  (cytosol)
   Genes: WP_048861373.1 and WP_048861374.1

3. MUCCY kt (MUCCY_kt), EC 5.5.1.2
   H+ + Cis,cis-Butadiene-1,2,4-tricarboxylate → 4-Carboxymuconolactone  (cytosol)
   Genes: WP_048862873.1

4. 4CMLCL kt (4CMLCL_kt), EC 4.1.1.44
   H+ + 4-Carboxymuconolactone → CO2 + 5-Oxo-4,5-dihydrofuran-2-acetate  (cytosol)
   Genes: WP_048863121.1

5. Mucolactone isomerase (MUCLI), EC 5.3.3.4
   Mucolactone ⇌ 5-Oxo-4,5-dihydrofuran-2-acetate  (cytosol)

6. 3-oxoadipate enol-lactone hydrolase (OXOAEL), EC 3.1.1.24
   H2O + 5-Oxo-4,5-dihydrofuran-2-acetate → H+ + 3-Oxoadipate  (cytosol)
   Genes: WP_048860718.1

7. 3-oxoadipate CoA-transferase (3OADPCOAT), EC 2.8.3.6
   Succinyl-CoA + 3-Oxoadipate → 3-Oxoadipyl-CoA + Succinate  (cytosol)
   Genes: WP_048863031.1 and WP_048863032.1

8. Benzoate 1,2-dioxygenase (BZ12DOX), EC 1.14.12.10
   H+ + NADH + O2 + Benzoate → NAD+ + Cis-1,2-Dihydroxycyclohexa-3,5-diene-1-carboxylate  (cytosol)

9. 1,2-dihydrodihydroxybenzoate dehydrogenase (BZDIOLDH), EC 1.3.1.25
   NAD+ + Cis-1,2-Dihydroxycyclohexa-3,5-diene-1-carboxylate → CO2 + NADH + Catechol  (cytosol)
   Genes: WP_048862022.1

10. Catechol 1,2-dioxygenase; (CATDOX), EC 1.13.11.1
   O2 + Catechol → 2 H+ + Cis,cis-Muconate  (cytosol)
   Genes: WP_048862250.1

11. Muconate cycloisomerase (MUCCYCI), EC 5.5.1.1
   H+ + Cis,cis-Muconate ⇌ Mucolactone  (cytosol)
   Genes: WP_048860075.1

Genes: WP_048863031.1, WP_048863032.1, WP_048863121.1, WP_048861987.1, WP_048862022.1, WP_048862250.1, WP_048860075.1, WP_048862873.1, WP_048860718.1, WP_048861373.1, WP_048861374.1